Organism: Rattus norvegicus (translated from human by orthology)

Regulation collected from pathway and interaction resources:
A0A0G2JSI8 regulates transcription of [this gene product] [HTRIdb; PMID 20610535]
Myc (Myc proto-oncogene protein) induces transcription of [this gene product] [DoRothEA-A, HTRI, HTRIdb, RegNetwork, TRED, DoRothEA confidence A; PMID 12695333]

Target: LOC120095168
Identifier: F1MAP1